A KEGG organism pathway
Organism: Roseateles depolymerans (Prokaryotes > Bacteria > Betaproteobacteria > Roseateles)
Genes are placed on KEGG's reference pathway by orthology. The organism may not use every step.

## Reaction sequence 1
(1) D-Galactose <=> alpha-D-Galactose (R10619, EC 5.1.3.3). Catalysed by aldose 1-epimerase: RD2015_2632, RD2015_2675.
(2) alpha-D-Galactose => alpha-D-Galactose 1-phosphate. ATP + alpha-D-Galactose <=> ADP + alpha-D-Galactose 1-phosphate (R01092, EC 2.7.1.6). Catalysed by galactokinase: RD2015_2683.
(3) alpha-D-Galactose 1-phosphate + UDP-glucose <=> UDP-alpha-D-galactose + D-Glucose 1-phosphate. UDP-glucose + alpha-D-Galactose 1-phosphate <=> D-Glucose 1-phosphate + UDP-alpha-D-galactose (R00955, EC 2.7.7.12). Catalysed by UDPglucose--hexose-1-phosphate uridylyltransferase: RD2015_2682.
(4) UDP-alpha-D-galactose <=> UDP-glucose. UDP-glucose <=> UDP-alpha-D-galactose (R00291, EC 5.1.3.2). Catalysed by UDP-glucose 4-epimerase: RD2015_3856, RD2015_4044, RD2015_4049.

## Further reactions
- UDP-alpha-D-galactose <=> UDP-alpha-D-galactofuranose (R00505, EC 5.4.99.9). Catalysed by UDP-galactopyranose mutase: RD2015_1852.
- D-Tagatose 1,6-bisphosphate <=> Glycerone phosphate + D-Glyceraldehyde 3-phosphate (R01069, EC 4.1.2.40). Catalysed by D-tagatose-1,6-bisphosphate aldolase subunit GatZ/KbaZ: RD2015_1129.
- alpha-D-Glucose <=> alpha-D-Glucose 6-phosphate. ATP + alpha-D-Glucose <=> ADP + alpha-D-Glucose 6-phosphate (R01786, EC 2.7.1.2). Catalysed by glucokinase: RD2015_3130, RD2015_3675.
- Galactan => D-Galactose. Galactan + H2O <=> D-Galactose + Galactan (R01105, EC 3.2.1.23). Catalysed by beta-galactosidase: RD2015_2681.
- alpha-D-Galactosyl-(1->3)-1D-myo-inositol <=> D-Galactose + myo-Inositol. alpha-D-Galactosyl-(1->3)-1D-myo-inositol + H2O <=> myo-Inositol + D-Galactose (R01194, EC 3.2.1.22). Catalysed by alpha-galactosidase: RD2015_1133.
- Raffinose => Sucrose. Raffinose + H2O <=> D-Galactose + Sucrose (R01103, EC 3.2.1.22). Catalysed by alpha-galactosidase: RD2015_1133.
- Melibiose => D-Galactose + D-Glucose. Melibiose + H2O <=> D-Galactose + D-Glucose (R01101, EC 3.2.1.22). Catalysed by alpha-galactosidase: RD2015_1133.
- Stachyose => D-Galactose + Raffinose. Stachyose + H2O <=> Raffinose + D-Galactose (R03634, EC 3.2.1.22). Catalysed by alpha-galactosidase: RD2015_1133.
- D-Gal alpha 1->6D-Gal alpha 1->6D-Glucose => Melibiose + D-Galactose. D-Gal alpha 1->6D-Gal alpha 1->6D-Glucose + H2O <=> D-Galactose + Melibiose (R05549, EC 3.2.1.22). Catalysed by alpha-galactosidase: RD2015_1133.
- D-Glucose 1-phosphate <=> UDP-glucose. UTP + D-Glucose 1-phosphate <=> Diphosphate + UDP-glucose (R00289, EC 2.7.7.9). Catalysed by UTP--glucose-1-phosphate uridylyltransferase: RD2015_2789.
- 3-beta-D-Galactosyl-sn-glycerol <=> Glycerol + D-Galactose. 3-beta-D-Galactosyl-sn-glycerol + H2O <=> D-Galactose + Glycerol (R01104, EC 3.2.1.22). Catalysed by alpha-galactosidase: RD2015_1133.
- Epimelibiose <=> D-Mannose + D-Galactose. Epimelibiose + H2O <=> D-Mannose + D-Galactose (R01329, EC 3.2.1.22). Catalysed by alpha-galactosidase: RD2015_1133.
- Melibiitol <=> D-Sorbitol + D-Galactose. Melibiitol + H2O <=> D-Sorbitol + D-Galactose (R02926, EC 3.2.1.22). Catalysed by alpha-galactosidase: RD2015_1133.
- D-Galactosamine 6-phosphate => D-Tagatose 6-phosphate. D-Galactosamine 6-phosphate + H2O <=> D-Tagatose 6-phosphate + Ammonia (R08365, EC 3.5.99.-). Catalysed by D-galactosamine 6-phosphate deaminase/isomerase: RD2015_1128.

This pathway is Galactose metabolism - Roseateles depolymerans.
KEGG pathway rdp00052
Class: Metabolism > Carbohydrate metabolism

## Modules complete in this genome
- Galactose degradation, Leloir pathway, galactose => alpha-D-glucose-1P (M00632)
- UDP-Gal biosynthesis, Gal => UDP-Gal (M00554)
- UDP-Galf biosynthesis, UDP-Glc => UDP-Galf (M01004)
